# Glutathione metabolism - Neisseria musculi
KEGG pathway nmus00480
Organism: Neisseria musculi (Prokaryotes > Bacteria > Betaproteobacteria > Neisseria)
Genes are placed on KEGG's reference pathway by orthology. The organism may not use every step.
Class: Metabolism > Metabolism of other amino acids

## Glutathione biosynthesis, glutamate => glutathione (module M00118, complete in this genome)
(1) L-Glutamate => gamma-L-Glutamyl-L-cysteine. ATP + L-Glutamate + L-Cysteine <=> ADP + Orthophosphate + gamma-L-Glutamyl-L-cysteine (R00894, EC 6.3.2.2). Catalysed by glutamate---cysteine ligase: gshA (H7A79_1223).
(2) gamma-L-Glutamyl-L-cysteine => Glutathione. ATP + gamma-L-Glutamyl-L-cysteine + Glycine <=> ADP + Orthophosphate + Glutathione (R00497, EC 6.3.2.3). Catalysed by glutathione synthase: gshB (H7A79_0161).

## Further reactions
  5-Oxoproline => L-Glutamate. ATP + 5-Oxoproline + 2 H2O <=> ADP + Orthophosphate + L-Glutamate (R00251, EC 3.5.2.9). Catalysed by 5-oxoprolinase (ATP-hydrolysing) subunit A: H7A79_2600; 5-oxoprolinase (ATP-hydrolysing) subunit B: H7A79_2598; 5-oxoprolinase (ATP-hydrolysing) subunit C: H7A79_2599.
  Glutathione => Cys-Gly + L-Glutamate. Glutathione + H2O <=> Cys-Gly + L-Glutamate (R00494, EC 3.4.19.13). Catalysed by gamma-glutamyltranspeptidase / glutathione hydrolase: ggt (H7A79_2155).
  Cys-Gly => Glycine + L-Cysteine. Cys-Gly + H2O <=> L-Cysteine + Glycine (R00899, EC 3.4.11.1, 3.4.11.2). Catalysed by leucyl aminopeptidase: H7A79_1064; aminopeptidase N: pepN (H7A79_2675).
  Glutathione + L-Amino acid => (5-L-Glutamyl)-L-amino acid + Cys-Gly. Glutathione + L-Amino acid <=> Cys-Gly + (5-L-Glutamyl)-L-amino acid (R01262, EC 2.3.2.2). Catalysed by gamma-glutamyltranspeptidase / glutathione hydrolase: ggt.
  RX + Glutathione => R-S-Glutathione. RX + Glutathione <=> Halide + R-S-Glutathione (R03522, EC 2.5.1.18). Catalysed by glutathione S-transferase: H7A79_1220.
  R-S-Glutathione => R-S-Cysteinylglycine + L-Glutamate. R-S-Glutathione + H2O <=> R-S-Cysteinylglycine + L-Glutamate (R03916, EC 2.3.2.2). Catalysed by gamma-glutamyltranspeptidase / glutathione hydrolase: ggt.
  R-S-Cysteinylglycine => S-Substituted L-cysteine + Glycine. R-S-Cysteinylglycine + H2O <=> S-Substituted L-cysteine + Glycine (R04951, EC 3.4.11.1, 3.4.11.2). Catalysed by leucyl aminopeptidase: H7A79_1064; aminopeptidase N: pepN.
  Glutathione => Glutathione disulfide. 2 Glutathione + ROOH <=> Glutathione disulfide + H2O + ROH (R12578, EC 1.11.1.27). Catalysed by glutathione-dependent peroxiredoxin: H7A79_0366.
  NADP+ => NADPH. Isocitrate + NADP+ <=> 2-Oxoglutarate + CO2 + NADPH + H+ (R00267, EC 1.1.1.42). Catalysed by isocitrate dehydrogenase: icd (H7A79_1058).
  NADP+ => NADPH. 6-Phospho-D-gluconate + NADP+ <=> D-Ribulose 5-phosphate + CO2 + NADPH + H+ (R01528, EC 1.1.1.44). Catalysed by 6-phosphogluconate dehydrogenase: gnd (H7A79_2156).
  NADP+ => NADPH. beta-D-Glucose 6-phosphate + NADP+ <=> D-Glucono-1,5-lactone 6-phosphate + NADPH + H+ (R02736, EC 1.1.1.363, 1.1.1.49). Catalysed by glucose-6-phosphate 1-dehydrogenase: zwf (H7A79_0568).
  L-Ornithine => Putrescine. L-Ornithine <=> Putrescine + CO2 (R00670, EC 4.1.1.17). Catalysed by ornithine decarboxylase: H7A79_2299.
  Putrescine => Spermidine. S-Adenosylmethioninamine + Putrescine <=> 5'-Methylthioadenosine + Spermidine (R01920, EC 2.5.1.16). Catalysed by spermidine synthase: H7A79_0534.
  Cadaverine => Aminopropylcadaverine. S-Adenosylmethioninamine + Cadaverine <=> 5'-Methylthioadenosine + Aminopropylcadaverine (R08359, EC 2.5.1.16). Catalysed by spermidine synthase: H7A79_0534.

## Modules complete in this genome
  Glutathione biosynthesis, glutamate => glutathione (M00118)
